Organism: Magnolia biondii
Source: MapMan bin assignment (PLAZA 5.0)

Genes assigned to this bin (5):
MBI17_g42470_MAGBIO, MBI09_g45353_MAGBIO, MBI02_g15889_MAGBIO, MBI09_g20113_MAGBIO, MBI09_g18626_MAGBIO

MapMan bin: Vesicle trafficking > exocytic trafficking > Exocyst complex > component SEC5
Identifier: 22.5.1.3
Parent bin: Vesicle trafficking > exocytic trafficking > Exocyst complex
